5-phospho-alpha-D-ribose 1-diphosphate biosynthesis in Bradyrhizobium uaiense

Class: Metabolic intermediate biosynthesis. Proteins placed by automatic annotation (unreviewed entries).

Sub-pathway: 5-phospho-alpha-D-ribose 1-diphosphate from D-ribose 5-phosphate (route I)
Step 1 of 1: ribose-phosphate diphosphokinase (EC 2.7.6.1). Genes: prs (FNJ47_17525, A0A6P1BIX8)
  D-ribose 5-phosphate + ATP = 5-phospho-alpha-D-ribose 1-diphosphate + AMP + H(+) [RHEA:15609]

Sub-pathway: 5-phospho-alpha-D-ribose 1-diphosphate from D-ribose 5-phosphate (route II)
Step 3 of 3: ribose 1,5-bisphosphate phosphokinase (EC 2.7.4.23). Genes: phnN (FNJ47_39620, A0A6P1BT72)
  alpha-D-ribose 1,5-bisphosphate + ATP = 5-phospho-alpha-D-ribose 1-diphosphate + ADP [RHEA:20109]
